Organism: Rubrobacter radiotolerans. Proteins placed by automatic annotation (unreviewed entries).

Other members. Genes: RradSPS_0461 (A0A023X103)

Pathway: UDP-alpha-D-xylose biosynthesis (nucleotide-sugar biosynthesis) in Rubrobacter radiotolerans.
